Organism: Chara braunii
Source: MapMan bin assignment (PLAZA 5.0)

Pantothenate (2):
CBR_g45417, CBR_g41676

Phosphopantothenoylcysteine synthetase (2):
CBR_g9001, CBR_g9000

Phosphopantothenoylcysteine decarboxylase (1):
CBR_g28078

Phosphopantetheine adenylyl transferase (1):
CBR_g4476

Kinase (1):
CBR_g9110

MapMan bin: Coenzyme metabolism > coenzyme A biosynthesis
Identifier: 7.4
Parent bin: Coenzyme metabolism
Child terms with annotated genes: Coenzyme metabolism > coenzyme A biosynthesis > pantothenate biosynthesis (2); Coenzyme metabolism > coenzyme A biosynthesis > phosphopantothenoylcysteine synthetase (2); Coenzyme metabolism > coenzyme A biosynthesis > phosphopantothenoylcysteine decarboxylase (1); Coenzyme metabolism > coenzyme A biosynthesis > phosphopantetheine adenylyl transferase (1); Coenzyme metabolism > coenzyme A biosynthesis > dephospho-coenzyme A kinase (1)
